MapMan bin: RNA processing > organelle machinery > RNA modification > C-to-U RNA editing > RNA editing factor (ORRM)
Species: Beta vulgaris subsp. vulgaris
Database: MapMan bin assignment (MapMan store resource 534)
Identifier: 16.6.2.2.2
Parent bin: RNA processing > organelle machinery > RNA modification > C-to-U RNA editing

Genes assigned to this bin (5):
bv5_123560_oerh, bv6_140940_qyqp, bv2_039680_zsad, bv4_092380_ytxo, bv3_065550_whqs
